Pyrroloquinoline quinone biosynthesis in Actibacterium atlanticum

Class: Cofactor biosynthesis. Proteins placed by automatic annotation (unreviewed entries).

Member: pyrroloquinoline-quinone synthase (EC 1.3.3.11). Genes: pqqC (ATO10_04167, A0A058ZMM6)
  6-(2-amino-2-carboxyethyl)-7,8-dioxo-1,2,3,4,7,8-hexahydroquinoline-2,4-dicarboxylate + 3 O2 = pyrroloquinoline quinone + 2 H2O2 + 2 H2O + H(+) [RHEA:10692]
Member: PqqA peptide cyclase (EC 1.21.98.4). Genes: pqqE (ATO10_04177, A0A058ZNI3)
  [PQQ precursor protein] + S-adenosyl-L-methionine = E-Y cross-linked-[PQQ precursor protein] + 5'-deoxyadenosine + L-methionine + H(+) [RHEA:56836]
Other members. Genes: ATO10_04172 (A0A058ZMF0), pqqB (ATO10_04162, A0A058ZNM8), pqqA (ATO10_04157, A0A058ZPN0)
